Organism: Allium sativum
Source: MapMan bin assignment (PLAZA 5.0)

Genes assigned to this bin (2):
- Asa1G01057
- Asa4G04771

MapMan bin: Multi-process regulation > Rop-GTPase regulatory system > RopGEF guanine nucleotide exchange factor activities > exchange factor (SWAP70)
Identifier: 27.4.3.3
Parent bin: Multi-process regulation > Rop-GTPase regulatory system > RopGEF guanine nucleotide exchange factor activities
